Organism: Alkalicoccobacillus porphyridii. Proteins placed by automatic annotation (unreviewed entries).

Sub-pathway: D-glyceraldehyde 3-phosphate and glycerone phosphate from D-glucose
Step 2 of 4: glucose-6-phosphate isomerase (EC 5.3.1.9). Genes: pgi (FN960_01100, A0A554A3C0)
  alpha-D-glucose 6-phosphate = beta-D-fructose 6-phosphate [RHEA:11816]
Step 3 of 4: 6-phosphofructokinase (EC 2.7.1.11). Genes: pfkA (FN960_00330, A0A554A2V6)
  beta-D-fructose 6-phosphate + ATP = beta-D-fructose 1,6-bisphosphate + ADP + H(+) [RHEA:16109]

Sub-pathway: D-glyceraldehyde 3-phosphate from glycerone phosphate
Step 1 of 1: triose-phosphate isomerase (EC 5.3.1.1). Genes: tpiA (FN960_01605, A0A554A3K6)
  D-glyceraldehyde 3-phosphate = dihydroxyacetone phosphate [RHEA:18585]

Sub-pathway: pyruvate from D-glyceraldehyde 3-phosphate
Step 2 of 5: phosphoglycerate kinase (EC 2.7.2.3). Genes: pgk (FN960_01610, A0A554A3K7)
  (2R)-3-phosphoglycerate + ATP = (2R)-3-phospho-glyceroyl phosphate + ADP [RHEA:14801]
Step 5 of 5: pyruvate kinase (EC 2.7.1.40). Genes: pyk (FN960_00325, A0A554A2Z2)
  pyruvate + ATP = phosphoenolpyruvate + ADP + H(+) [RHEA:18157]

Pathway: glycolysis (carbohydrate degradation) in Alkalicoccobacillus porphyridii.
